Mismatch repair - Thermostichus vulcanus
KEGG pathway tvn03430
Organism: Thermostichus vulcanus (Prokaryotes > Bacteria > Cyanobacteriota > Thermostichus)
Derived from the reference map by orthology, which does not show that the pathway is active here.
Class: Genetic Information Processing > Replication and repair

DNA mismatch repair (MMR) is a highly conserved biological pathway that plays a key role in maintaining genomic stability. MMR corrects DNA mismatches generated during DNA replication, thereby preventing mutations from becoming permanent in dividing cells. MMR also suppresses homologous recombination and was recently shown to play a role in DNA damage signaling. Defects in MMR are associated with genome-wide instability, predisposition to certain types of cancer including HNPCC, resistance to certain chemotherapeutic agents, and abnormalities in meiosis and sterility in mammalian systems. The Escherichia coli MMR pathway has been extensively studied and is well characterized. In E. coli, the mismatch-activated MutS-MutL-ATP complex licenses MutH to incise the nearest unmethylated GATC sequence. UvrD and an exonuclease generate a gap. This gap is filled by pol III and DNA ligase. The GATC sites are then methylated by Dam. Several human MMR proteins have been identified based on their homology to E. coli MMR proteins. These include human homologs of MutS and MutL. Although E. coli MutS and MutL proteins are homodimers, human MutS and MutL homologs are heterodimers. The role of hemimethylated dGATC sites as a signal for strand discrimination is not conserved from E. coli to human. Human MMR is presumed to be nick-directed in vivo, and is thought to discriminate daughter and template strands using a strand-specific nick.

Genes
NIES2134_121630: DNA mismatch repair protein [K03555]
mutS (NIES2134_125350): DNA mismatch repair protein MutS [K07456]
mutL (NIES2134_125290): DNA mismatch repair protein MutL [K03572]
pcrA (NIES2134_125210): ATP-dependent helicase PcrA [K03657; EC 5.6.2.4]
NIES2134_100350: hypothetical protein [K03657; EC 5.6.2.4]
recJ (NIES2134_104570): single-strand-DNA-specific exonuclease RecJ [K07462; EC 3.1.-.-]
NIES2134_113830: putative single-strand DNA-specific exonuclease [K07462; EC 3.1.-.-]
ssb (NIES2134_114210): single-stranded DNA-binding protein [K03111]
dnaE_2 (NIES2134_122910): DNA polymerase III alpha subunit [K02337; EC 2.7.7.7]
dnaE_1 (NIES2134_122780): DNA polymerase III alpha subunit [K02337; EC 2.7.7.7]
dnaN (NIES2134_124700): DNA polymerase III beta subunit [K02338; EC 2.7.7.7]
NIES2134_101390: DNA polymerase III gamma and tau subunits [K02343; EC 2.7.7.7]
NIES2134_114900: hypothetical protein [K02340; EC 2.7.7.7]
dnaX (NIES2134_107860): DNA polymerase III, delta prime subunit [K02341; EC 2.7.7.7]
lig (NIES2134_110620): DNA ligase [K01972; EC 6.5.1.2]
NIES2134_114950: putative adenine specific methyl transferase [K06223; EC 2.1.1.72]
